Organism: Danio rerio

Inferred computationally, by protein orthology, from the curated human pathway; names of forms and residue numbers follow that pathway's proteins.

Steps in order:

Step 1. CYP2E1 oxidizes APAP to NAPQI
Reaction: NADPH + APAP + H+ + O2 -> NADP+ + NAPQI + H2O
Location: cytosol
Enzyme or catalyst: CYP2E1 (cyp2y3) [endoplasmic reticulum membrane], monooxygenase activity
Positive regulators: isoniazid
Where:
  APAP = paracetamol [Guide to Pharmacology:5239]
  NAPQI = N-Acetyl-p-benzoquinonimine
  isoniazid = isoniazid [PubChem Compound:3767]
PMID: 3584929, 8387297, 27350943, 2049229, 6713598, 9772215, 16530510, 8354023, 10741631
Followed by: step 2

Step 2. GSTs transfer GSH to NAPQI to form APAP-SG
Reaction: NAPQI + GSH -> APAP-SG + H2O
Location: cytosol
Enzyme or catalyst: GSTM1,P1,T1 dimers, glutathione transferase activity (EC 2.5.1.18)
Where:
  GSH = glutathionate(1-)
  APAP-SG = acetaminophen glutathione conjugate
  GSTM1,P1,T1 dimers = any of GSTM1 dimer, GSTP1 dimer, GSTT1 dimer
  GSTM1 dimer = complex of 2 Homologues of GSTM1
  Homologues of GSTM1 = any of gstm.2(2-218), gstm.3(2-218), gstm.1(2-218)
  GSTP1 dimer = complex of 2 gstp1.2
  GSTT1 dimer = complex of 2 gstt1a(2-240)
PMID: 3395122
Follows, from another pathway: GSS:Mg2+ dimer synthesizes GSH
Followed by: step 3

Step 3. GGT dimers hydrolyse APAP-SG
Reaction: APAP-SG + H2O -> L-Glu + APAP-CysGly
Location: cytosol
Enzyme or catalyst: GGT dimers [plasma membrane], glutathione gamma-glutamate hydrolase (EC 3.4.19.13)
Where:
  L-Glu = L-glutamate(1-)
  APAP-CysGly = Paracetamol-Cys-Gly conjugate
  GGT dimers = any of GGT1 dimer, GGT5 dimer, GGT3P dimer
  GGT1 dimer = complex of Homologues of GGT1(381-569), Homologues of GGT1(1-380)
  Homologues of GGT1(381-569) = any of GGT1(381-569) homologue F8W3T7, GGT1(381-569) homologue F8W5P0
  Homologues of GGT1(1-380) = any of GGT1(1-380) homologue F8W3T7, GGT1(1-380) homologue F8W5P0
  GGT5 dimer = complex of GGT5(388-586) (ggt5a), GGT5(1-387) (ggt5a)
  GGT3P dimer = complex of Homologues of GGT3P(381-568), Homologues of GGT1(1-380)
  Homologues of GGT3P(381-568) = any of GGT3P(381-568) homologue F8W3T7, GGT3P(381-568) homologue F8W5P0
PMID: 8813074, 2573352, 21712391, 19463, 23682772, 9080, 18357469, 17924658
Followed by: step 4

Step 4. CNDP2:2Mn2+ dimer hydrolyses APAP-CysGly
Reaction: APAP-CysGly + H2O -> L-glycine + APAP-Cys
Location: cytosol
Enzyme or catalyst: CNDP2:2Mn2+ dimer, carboxypeptidase activity (EC 3.4.17.11)
Where:
  L-glycine = glycine zwitterion
  APAP-Cys = S-(5-acetamido-2-hydroxyphenyl)cysteine zwitterion
  CNDP2:2Mn2+ dimer = complex of 2 CNDP2, 4 Mn2+
PMID: 12473676
Followed by: step 6, step 5

Step 5. NAT1,2 acetylate APAP-Cys to APAP-Mer
Reaction: APAP-Cys + Ac-CoA -> APAP-Mer + CoA-SH
Location: cytosol
Enzyme or catalyst: NAT1,2, arylamine N-acetyltransferase activity (EC 2.3.1.5)
Where:
  Ac-CoA = acetyl-CoA(4-)
  APAP-Mer = S-(5-acetamido-2-hydroxyphenyl)-N-acetyl-L-cysteinate
  CoA-SH = coenzyme A(4-)
  NAT1,2 = any of si:dkey-78a14.4, Homologues of NAT2
  Homologues of NAT2 = any of si:dkey-78a14.4, NAT2 (zgc:103601), NAT2 (zgc:101040)
PMID: 19842618, 9024171
Followed by: step 6

Step 6. ABCC1,4,5 transport APAP-Cys,APAP-Mer from cytosol to extracellular region
Reaction: APAP-Cys,APAP-Mer [cytosol] + ATP [cytosol] + H2O [cytosol] -> APAP-Cys,APAP-Mer [extracellular region] + Pi [cytosol] + ADP [cytosol]
Enzyme or catalyst: ABCC1,4,5 [plasma membrane], ATPase-coupled transmembrane transporter activity (EC 7.2.2)
Where:
  APAP-Cys,APAP-Mer = any of APAP-Cys, APAP-Mer
  ABCC1,4,5 = any of ABCC1, ABCC4, ABCC5
PMID: 17627974

Step 7. SULT dimers sulfate APAP to APAP-SO3
Reaction: PAPS + APAP -> PAP + APAP-SO3
Location: cytosol
Enzyme or catalyst: SULT dimers (APAP), sulfotransferase activity (EC 2.8.2)
Where:
  PAPS = 3'-phosphonato-5'-adenylyl sulfate(4-)
  PAP = adenosine 3',5'-bismonophosphate(4-)
  APAP-SO3 = paracetamol sulfate
  SULT dimers (APAP) = any of SULT1A1 dimer, SULT1E1 dimer, SULT2A1 dimer, SULT1C4 dimer
  SULT1A1 dimer = complex of 2 Homologues of SULT1A1
  Homologues of SULT1A1 = any of sult1st7(1-295), sult1st5(1-295), sult1st6(1-295), SULT1A1 (sult1st1), SULT1A1 (sult1st3), SULT1A1 (sult1st2)
  SULT1E1 dimer = complex of 2 Homologues of SULT1E1
  Homologues of SULT1E1 = any of sult1st7(1-294), sult1st5(1-294), sult1st6(1-294), SULT1E1 (sult1st1), SULT1E1 (sult1st3), SULT1E1 (sult1st2)
  SULT2A1 dimer = complex of 2 Homologues of SULT2A1
  Homologues of SULT2A1 = any of sult2st2, sult2st3(1-285), sult2st1
  SULT1C4 dimer = complex of 2 sult1st6(1-302)
PMID: 6950087, 26049587, 18232020, 26067475
Followed by: step 9, step 10

Step 8. UGTs glucuronate APAP to APAP-GlcA
Reaction: UDP-GlcA [cytosol] + APAP [cytosol] -> UDP [cytosol] + APAP-GlcA [endoplasmic reticulum lumen]
Enzyme or catalyst: Homologues of UGT2B15 [endoplasmic reticulum membrane], glucuronosyltransferase activity (EC 2.4.1.17)
Where:
  UDP-GlcA = UDP-alpha-D-glucuronate(3-)
  APAP-GlcA = acetaminophen O-beta-D-glucosiduronate
  Homologues of UGT2B15 = any of ugt2a5(24-530), ugt2a4 (ugt2a2)(24-530), ugt2b1(24-530), ugt2b3(24-530)
PMID: 16696573, 23462933, 21666065, 11714888
Followed by: step 9, step 10

Step 9. ABCC2,ABCG2 transport APAP-GlcA, APAP-SO3
Reaction: APAP-GlcA, APAP-SO3 [cytosol] + ATP [cytosol] + H2O [cytosol] -> Pi [cytosol] + APAP-GlcA, APAP-SO3 [extracellular region] + ADP [cytosol]
Enzyme or catalyst: ABCC2 [plasma membrane], ATPase-coupled transmembrane transporter activity (EC 7.2.2)
Where:
  APAP-GlcA, APAP-SO3 = any of APAP-GlcA, APAP-SO3
PMID: 20190787, 22406294, 23462933

Step 10. ABCC3,ABCC4 transport APAP-GlcA, APAP-SO3
Reaction: APAP-GlcA, APAP-SO3 [cytosol] + ATP [cytosol] + H2O [cytosol] -> Pi [cytosol] + APAP-GlcA, APAP-SO3 [extracellular region] + ADP [cytosol]
Enzyme or catalyst: ABCC4 [plasma membrane], ATPase-coupled transmembrane transporter activity (EC 7.2.2)
PMID: 20190787, 23462933, 32472168

Members (30): F8W3T7, F8W5P0, Q8QFL6, abcc1, abcc2, abcc5, cndp2, cyp2y3, ggt5a, gstm.1, gstm.2, gstm.3, gstp1.2, gstt1a, si:dkey-78a14.4, sult1st1, sult1st2, sult1st3, sult1st5, sult1st6, sult1st7, sult2st1, sult2st2, sult2st3, ugt2a2, ugt2a5, ugt2b1, ugt2b3, zgc:101040, zgc:103601

Name of the pathway: APAP ADME
Reactome R-DRE-9753281; GO: xenobiotic metabolic process (GO:0006805)

Parent pathway: Drug ADME

PMID: 34278737, 23462933, 23719833, 7039926